A KEGG organism pathway
Organism: Verticillium alfalfae (Eukaryotes > Fungi > Ascomycetes > Sordariomycetes)
Genes are placed on KEGG's reference pathway by orthology. The organism may not use every step.

Reaction sequence 1
Step 1: L-Glutamate => gamma-L-Glutamyl-L-cysteine. ATP + L-Glutamate + L-Cysteine <=> ADP + Orthophosphate + gamma-L-Glutamyl-L-cysteine (R00894, EC 6.3.2.2). Catalysed by glutamate---cysteine ligase catalytic subunit: VDBG_00528; glutamate---cysteine ligase regulatory subunit: VDBG_00263.
Step 2: gamma-L-Glutamyl-L-cysteine => Glutathione. ATP + gamma-L-Glutamyl-L-cysteine + Glycine <=> ADP + Orthophosphate + Glutathione (R00497, EC 6.3.2.3). Catalysed by glutathione synthase: VDBG_08679.

Further reactions
  5-Oxoproline => L-Glutamate. ATP + 5-Oxoproline + 2 H2O <=> ADP + Orthophosphate + L-Glutamate (R00251, EC 3.5.2.9). Catalysed by 5-oxoprolinase (ATP-hydrolysing): VDBG_00567, VDBG_00719.
  NADPH + Glutathione disulfide => NADP+ + Glutathione. 2 Glutathione + NADP+ <=> Glutathione disulfide + NADPH + H+ (R00115, EC 1.8.1.7). Catalysed by glutathione reductase (NADPH): VDBG_05583.
  Glutathione => Cys-Gly + L-Glutamate. Glutathione + H2O <=> Cys-Gly + L-Glutamate (R00494, EC 3.4.19.13). Catalysed by gamma-glutamyltranspeptidase / glutathione hydrolase: VDBG_02110, VDBG_05559, VDBG_07889.
  Cys-Gly => Glycine + L-Cysteine. Cys-Gly + H2O <=> L-Cysteine + Glycine (R00899, EC 3.4.13.-). Catalysed by Cys-Gly metallodipeptidase DUG1: VDBG_00414.
  Glutathione + L-Amino acid => (5-L-Glutamyl)-L-amino acid + Cys-Gly. Glutathione + L-Amino acid <=> Cys-Gly + (5-L-Glutamyl)-L-amino acid (R01262, EC 2.3.2.2). Catalysed by gamma-glutamyltranspeptidase / glutathione hydrolase: VDBG_02110, VDBG_05559, VDBG_07889.
  RX + Glutathione => R-S-Glutathione. RX + Glutathione <=> Halide + R-S-Glutathione (R03522, EC 2.5.1.18). Catalysed by glutathione S-transferase: VDBG_02120, VDBG_02813, VDBG_03178, VDBG_04399, VDBG_05736, VDBG_05738, VDBG_07664, VDBG_09416; glutathione dehydrogenase/transferase: VDBG_00810.
  R-S-Glutathione => R-S-Cysteinylglycine + L-Glutamate. R-S-Glutathione + H2O <=> R-S-Cysteinylglycine + L-Glutamate (R03916, EC 2.3.2.2). Catalysed by gamma-glutamyltranspeptidase / glutathione hydrolase: VDBG_02110, VDBG_05559, VDBG_07889.
  R-S-Cysteinylglycine => S-Substituted L-cysteine + Glycine. R-S-Cysteinylglycine + H2O <=> S-Substituted L-cysteine + Glycine (R04951, EC 3.4.13.-). Catalysed by Cys-Gly metallodipeptidase DUG1: VDBG_00414.
  Glutathione <=> Cys-Gly + 5-Oxoproline (R11861, EC 4.3.2.7). Catalysed by glutathione-specific gamma-glutamylcyclotransferase: VDBG_06091.
  Glutathione => Glutathione disulfide. 2 Glutathione + ROOH <=> Glutathione disulfide + H2O + ROH (R12578, EC 1.11.1.27). Catalysed by glutaredoxin/glutathione-dependent peroxiredoxin: VDBG_07107.
  Tryparedoxin => Tryparedoxin disulfide. 2'-Deoxyribonucleoside diphosphate + Tryparedoxin disulfide + H2O <=> Ribonucleoside diphosphate + Tryparedoxin (R08363, EC 1.17.4.1). Catalysed by ribonucleoside-diphosphate reductase subunit M1: VDBG_01511; ribonucleoside-diphosphate reductase subunit M2: VDBG_06996.
  Trypanothione => Trypanothione disulfide. 2'-Deoxyribonucleoside diphosphate + Trypanothione disulfide + H2O <=> Ribonucleoside diphosphate + Trypanothione (R08364, EC 1.17.4.1). Catalysed by ribonucleoside-diphosphate reductase subunit M1: VDBG_01511; ribonucleoside-diphosphate reductase subunit M2: VDBG_06996.
  NADP+ => NADPH. Isocitrate + NADP+ <=> 2-Oxoglutarate + CO2 + NADPH + H+ (R00267, EC 1.1.1.42). Catalysed by isocitrate dehydrogenase: VDBG_00491.
  NADP+ => NADPH. 6-Phospho-D-gluconate + NADP+ <=> D-Ribulose 5-phosphate + CO2 + NADPH + H+ (R01528, EC 1.1.1.44). Catalysed by 6-phosphogluconate dehydrogenase: VDBG_04873.
  NADP+ => NADPH. beta-D-Glucose 6-phosphate + NADP+ <=> D-Glucono-1,5-lactone 6-phosphate + NADPH + H+ (R02736, EC 1.1.1.363, 1.1.1.49). Catalysed by glucose-6-phosphate 1-dehydrogenase: VDBG_04947.
  Putrescine => Spermidine. S-Adenosylmethioninamine + Putrescine <=> 5'-Methylthioadenosine + Spermidine (R01920, EC 2.5.1.16). Catalysed by spermidine synthase: VDBG_00523.
  Cadaverine => Aminopropylcadaverine. S-Adenosylmethioninamine + Cadaverine <=> 5'-Methylthioadenosine + Aminopropylcadaverine (R08359, EC 2.5.1.16). Catalysed by spermidine synthase: VDBG_00523.

This pathway is Glutathione metabolism - Verticillium alfalfae.
KEGG pathway val00480
Class: Metabolism > Metabolism of other amino acids

Modules complete in this genome
  Glutathione biosynthesis, glutamate => glutathione (M00118)
